Organism: Spirosoma terrae. Proteins placed by automatic annotation (unreviewed entries).

Other members. Genes: fahA (GK108_19435, A0A6L9LF05)

Pathway: L-phenylalanine degradation (amino-acid degradation) in Spirosoma terrae.
